Protein homeostasis > proteolysis > metallopeptidase activities > aminopeptidase activities > M1-class aminopeptidase activities > leucyl aminopeptidase
Manihot esculenta, MapMan bin assignment (MapMan store resource 540)

Identifier: 19.4.5.6.4.1
Parent bin: Protein homeostasis > proteolysis > metallopeptidase activities > aminopeptidase activities > M1-class aminopeptidase activities

Genes assigned to this bin (3):
- manes.s016700
- manes.s016600
- LOC110605952 (leucine aminopeptidase)
